Chloroalkane and chloroalkene degradation - Halalkalicoccus jeotgali
KEGG pathway hje00625
Organism: Halalkalicoccus jeotgali (Prokaryotes > Archaea > Methanobacteriota > Halalkalicoccus)
Genes are placed on KEGG's reference pathway by orthology. The organism may not use every step.
Class: Metabolism > Xenobiotics biodegradation and metabolism

Reactions:
* Formaldehyde => Formate. Formaldehyde + NAD+ + H2O <=> Formate + NADH + H+ (R00604, EC 1.2.1.46). Catalysed by glutathione-independent formaldehyde dehydrogenase: HacjB3_08425.
* 2-Chloroethanol => Chloroacetaldehyde. 2-Chloroethanol + 2 Ferricytochrome c <=> Chloroacetaldehyde + 2 Ferrocytochrome c + 2 H+ (R05285, EC 1.1.2.8). Catalysed by alcohol dehydrogenase (cytochrome c): HacjB3_04765.
* Chloroacetaldehyde => Chloroacetic acid. Chloroacetaldehyde + NAD+ + H2O <=> Chloroacetic acid + NADH + H+ (R05286, EC 1.2.1.3). Catalysed by aldehyde dehydrogenase (NAD+): HacjB3_10575, HacjB3_11375, HacjB3_17563.
* Chloroacetic acid => Glycolate. Chloroacetic acid + H2O <=> Glycolate + Hydrochloric acid (R05287, EC 3.8.1.2). Catalysed by 2-haloacid dehalogenase: HacjB3_03525, HacjB3_04105, HacjB3_15831, HacjB3_18618, HacjB3_19003.
* trans-3-Chloro-2-propene-1-ol => trans-3-Chloroallyl aldehyde. trans-3-Chloro-2-propene-1-ol + NAD+ <=> trans-3-Chloroallyl aldehyde + NADH + H+ (R05233, EC 1.1.1.1). Catalysed by alcohol dehydrogenase: HacjB3_09660.
* trans-3-Chloroallyl aldehyde => trans-3-Chloroacrylic acid. trans-3-Chloroallyl aldehyde + H2O <=> trans-3-Chloroacrylic acid + 2 H+ (R05237, EC 1.2.1.3). Catalysed by aldehyde dehydrogenase (NAD+): HacjB3_10575, HacjB3_11375, HacjB3_17563.
* cis-3-Chloro-2-propene-1-ol => cis-3-Chloroallyl aldehyde. cis-3-Chloro-2-propene-1-ol + NAD+ <=> cis-3-Chloroallyl aldehyde + NADH + H+ (R05234, EC 1.1.1.1). Catalysed by alcohol dehydrogenase: HacjB3_09660.
* cis-3-Chloroallyl aldehyde => cis-3-Chloroacrylic acid. cis-3-Chloroallyl aldehyde + H2O <=> cis-3-Chloroacrylic acid + 2 H+ (R05238, EC 1.2.1.3). Catalysed by aldehyde dehydrogenase (NAD+): HacjB3_10575, HacjB3_11375, HacjB3_17563.
